Organism: Panicum hallii
Source: MapMan bin assignment (PLAZA 5.0)

Genes assigned to this bin (2):
- Pahal.3G219800
- Pahal.5G149500

MapMan bin: Protein translocation > mitochondrion > inner mitochondrion membrane TIM translocation system > phosphatase component Tim50
Identifier: 23.2.3.7
Parent bin: Protein translocation > mitochondrion > inner mitochondrion membrane TIM translocation system
